# Cytoskeleton organisation > microtubular network > microtubule dynamics > microtubule growth pause state regulator (SPR2)

Organism: Digitaria exilis
Source: MapMan bin assignment (PLAZA 5.0)

Genes assigned to this bin (2):
- Dexi2A01G0028310
- Dexi2B01G0027120

Identifier: 20.1.5.3
Parent bin: Cytoskeleton organisation > microtubular network > microtubule dynamics
